External stimuli response > pathogen > effector-triggered immunity (ETI) network > co-regulatory protein (RAR1)
Oropetium thomaeum, MapMan bin assignment (PLAZA 5.0)

Identifier: 26.9.2.5
Parent bin: External stimuli response > pathogen > effector-triggered immunity (ETI) network

Genes assigned to this bin (1):
- Ot_Chr1_g11364
